One subsystem of Gut microbiome atlas model msp_0067, a genome-scale metabolic model of Prevotella sp. 109 & CAG:255 (metagenomic species pangenome msp_0067): 8 reactions.
The model file names no subsystems; reactions are grouped by the subsystem or pathway that their identifiers have in BiGG, VMH, KEGG or MetaCyc, so a group may be only a fragment of its pathway.

1. ATP:D-glucose 6-phosphotransferase, EC 2.7.1.1, 2.7.1.2
   ATP + D-Glucose -> ADP + D-glucose-6-phosphate  (cytosol)

2. 1D-myo-inositol-3-phosphate lyase (isomerizing), EC 5.5.1.4
   D-glucose-6-phosphate <-> Inositol 3-phosphate  (cytosol)

3. 1D-myo-Inositol 3-phosphate phosphahydrolase, EC 3.1.3.25
   H2O + Inositol 3-phosphate -> Phosphate + H+ + L-Inositol  (cytosol)

4. myo-Inositol:NAD+ 2-oxidoreductase, EC 1.1.1.18
   NADH + H+ + 2-Inosose -> NAD + L-Inositol  (cytosol)

5. dTTP:alpha-D-glucose-1-phosphate thymidylyltransferase, EC 2.7.7.24, 2.7.7.33
   Glucose-1-phosphate + TTP <-> PPi + dTDPglucose  (cytosol)

6. dTDPglucose 4,6-hydro-lyase, EC 4.2.1.46
   dTDPglucose -> H2O + dTDP-4-oxo-6-deoxy-D-glucose  (cytosol)

7. dTDP-4-dehydro-6-deoxy-D-glucose 3,5-epimerase, EC 5.1.3.13
   dTDP-4-oxo-6-deoxy-D-glucose <-> dTDP-4-oxo-L-rhamnose  (cytosol)

8. dTDP-6-deoxy-L-mannose:NADP+ 4-oxidoreductase, EC 1.1.1.133
   NADPH + H+ + dTDP-4-oxo-L-rhamnose -> NADP + dTDP-rhamnose  (cytosol)

Subsystem: Streptomycin biosynthesis